L-methionine biosynthesis via de novo pathway in Roseobacter cerasinus

Class: Amino-acid biosynthesis. Proteins placed by automatic annotation (unreviewed entries).

Sub-pathway: L-homocysteine from O-succinyl-L-homoserine
Step 1 of 1. Genes: metZ (So717_04950, A0A640VM05)
  O-succinyl-L-homoserine + hydrogen sulfide = L-homocysteine + succinate [RHEA:27826]

Sub-pathway: L-homoserine from L-aspartate
Step 1 of 3: aspartate kinase (EC 2.7.2.4). Genes: So717_32970 (A0A640VVB8)
  L-aspartate + ATP = 4-phospho-L-aspartate + ADP [RHEA:23776]
Step 2 of 3: aspartate-semialdehyde dehydrogenase (EC 1.2.1.11). Genes: asd (So717_09690, A0A640VSM1)
  L-aspartate 4-semialdehyde + phosphate + NADP(+) = 4-phospho-L-aspartate + NADPH + H(+) [RHEA:24284]

Sub-pathway: O-acetyl-L-homoserine from L-homoserine
Step 1 of 1: homoserine O-acetyltransferase (EC 2.3.1.31). Genes: metA (So717_19080, A0A640VTD0)
  L-homoserine + acetyl-CoA = O-acetyl-L-homoserine + CoA [RHEA:13701]

Not placed at a step:
Other members. Genes: So717_41150 (A0A640VXG7)
